Gloeobacter kilaueensis JS1
===========================

Carbohydrate-active enzymes of this genome, by CAZy family (locus or protein name [GenBank protein]).
Taxonomy ID: 1183438
Lineage: cellular organisms; Bacteria; Bacillati; Cyanobacteriota/Melainabacteria group; Cyanobacteriota; Cyanophyceae; Gloeobacterales; Gloeobacteraceae; Gloeobacter; Gloeobacter kilaueensis
Glycoside Hydrolases (GH) in 27 proteins; GlycosylTransferases (GT) in 102 proteins; Carbohydrate Esterases (CE) in 4 proteins; Carbohydrate-Binding Modules (CBM) in 5 proteins

GH1 (1): GKIL_1938 (LacG) [AGY58184.1]
GH3 (2): GKIL_0753 (NagZ) [AGY56999.1]; GKIL_1553 (NagZ) [AGY57799.1]
GH13 (4): GKIL_1437 (GlgX) [AGY57683.1]; GKIL_1715 (AmyA) [AGY57961.1]; GKIL_3595 (NplT) [AGY59841.1]; GKIL_4150 [AGY60396.1]
GH13+CBM20 (1): GKIL_3654 (AmyA) [AGY59900.1]
GH15 (1): GKIL_4247 [AGY60493.1]
GH23 (1): GKIL_1404 (SlT) [AGY57650.1]
GH31 (1): GKIL_2501 [AGY58747.1]
GH38 (1): GKIL_3259 [AGY59505.1]
GH39 (1): GKIL_0457 (XynB) [AGY56703.1]
GH57 (2): GKIL_4035 [AGY60281.1]; GKIL_0542 [AGY56788.1]
GH73 (2): GKIL_3048 [AGY59294.1]; GKIL_2470 (fragment) [AGY58716.1]
GH74 (1): GKIL_4000 [AGY60246.1]
GH77 (1): GKIL_1685 (MalQ) [AGY57931.1]
GH100 (1): GKIL_3032 [AGY59278.1]
GH102 (1): GKIL_4313 (MltA) [AGY60559.1]
GH116 (1): GKIL_1460 [AGY57706.1]
GH176 (2): GKIL_3622 [AGY59868.1]; GKIL_3800 [AGY60046.1]
GHnc (1): GKIL_1844 [AGY58090.1]
GT1 (4): GKIL_2346 [AGY58592.1]; GKIL_0795 (MurG) [AGY57041.1]; GKIL_3990 (fragment) [AGY60236.1]; GKIL_3991 (fragment) [AGY60237.1]
GT2 (38): GKIL_0236 [AGY56483.1]; GKIL_0271 [AGY56518.1]; GKIL_0471 [AGY56717.1]; GKIL_0473 [AGY56719.1]; GKIL_0475 [AGY56721.1]; GKIL_0575 [AGY56821.1]; GKIL_0808 [AGY57054.1]; GKIL_1056 (UbiE) [AGY57302.1]; GKIL_1600 [AGY57846.1]; GKIL_1614 [AGY57860.1]; GKIL_1986 (UgtP) [AGY58232.1]; GKIL_2385 [AGY58631.1]; GKIL_2390 [AGY58636.1]; GKIL_2393 [AGY58639.1]; GKIL_2395 [AGY58641.1]; GKIL_2396 [AGY58642.1]; GKIL_2414 [AGY58660.1]; GKIL_3266 [AGY59512.1]; GKIL_3469 [AGY59715.1]; GKIL_3473 [AGY59719.1]; GKIL_3475 [AGY59721.1]; GKIL_3646 [AGY59892.1]; GKIL_3869 [AGY60115.1]; GKIL_3997 [AGY60243.1]; GKIL_4145 [AGY60391.1]; GKIL_4229 (RgpB) [AGY60475.1]; GKIL_4357 [AGY60603.1]; GKIL_0453 [AGY56699.1]; GKIL_0459 [AGY56705.1]; GKIL_1598 [AGY57844.1]; GKIL_1602 [AGY57848.1]; GKIL_2164 (WaaE) [AGY58410.1]; GKIL_2389 [AGY58635.1]; GKIL_2394 [AGY58640.1]; GKIL_3265 [AGY59511.1]; GKIL_3471 [AGY59717.1]; GKIL_3701 (fragment) [AGY59947.1]; GKIL_3999 [AGY60245.1]
GT4 (31): GKIL_1548 [AGY57794.1]; GKIL_2834 [AGY59080.1]; GKIL_0057 [AGY56304.1]; GKIL_0274 [AGY56521.1]; GKIL_0275 [AGY56522.1]; GKIL_0291 [AGY56538.1]; GKIL_0460 [AGY56706.1]; GKIL_0943 [AGY57189.1]; GKIL_0944 (GmhA) [AGY57190.1]; GKIL_1599 [AGY57845.1]; GKIL_1819 (EntF) [AGY58065.1]; GKIL_1850 [AGY58096.1]; GKIL_2020 [AGY58266.1]; GKIL_2165 (WcaI) [AGY58411.1]; GKIL_2298 [AGY58544.1]; GKIL_2382 (RgpA) [AGY58628.1]; GKIL_2383 [AGY58629.1]; GKIL_2440 [AGY58686.1]; GKIL_3264 [AGY59510.1]; GKIL_3344 [AGY59590.1]; GKIL_3470 [AGY59716.1]; GKIL_3472 [AGY59718.1]; GKIL_3623 [AGY59869.1]; GKIL_3981 [AGY60227.1]; GKIL_4105 (MshA) [AGY60351.1]; GKIL_0277 [AGY56524.1]; GKIL_0452 [AGY56698.1]; GKIL_4082 [AGY60328.1]; GKIL_4227 [AGY60473.1]; GKIL_4231 (fragment) [AGY60477.1]; GKIL_4397 [AGY60643.1]
GT5 (1): GKIL_3976 (GlgA) [AGY60222.1]
GT9 (4): GKIL_0539 [AGY56785.1]; GKIL_0939 [AGY57185.1]; GKIL_0947 (WaaF) [AGY57193.1]; GKIL_0938 [AGY57184.1]
GT19 (1): GKIL_2333 (LpxB) [AGY58579.1]
GT26 (2): GKIL_0451 [AGY56697.1]; GKIL_1279 (RffM) [AGY57525.1]
GT28 (2): GKIL_1939 (UgtP) [AGY58185.1]; GKIL_1972 (MurG) [AGY58218.1]
GT35 (2): GKIL_3044 (GlgP) [AGY59290.1]; GKIL_1290 [AGY57536.1]
GT41 (4): GKIL_0166 [AGY56413.1]; GKIL_0553 [AGY56799.1]; GKIL_2842 [AGY59088.1]; GKIL_3702 [AGY59948.1]
GT51 (2): GKIL_2262 [AGY58508.1]; GKIL_3132 [AGY59378.1]
GT83 (2): GKIL_1412 [AGY57658.1]; GKIL_2012 (ArnT) [AGY58258.1]
GT119 (2): GKIL_0333 (RodA) [AGY56580.1]; GKIL_2013 (FtsW) [AGY58259.1]
GT121 (3): GKIL_2451 [AGY58697.1]; GKIL_4482 [AGY60728.1]; GKIL_4429 [AGY60675.1]
GTnc (4): GKIL_0630 (LpxB) [AGY56876.1]; GKIL_0948 (fragment) [AGY57194.1]; GKIL_4016 [AGY60262.1]; GKIL_4090 (LpxB) [AGY60336.1]
CE4 (2): GKIL_1251 [AGY57497.1]; GKIL_1403 (KgD) [AGY57649.1]
CE9 (1): GKIL_3979 (NagA) [AGY60225.1]
CE11 (1): GKIL_2330 [AGY58576.1]
CBM48+GH13 (2): GKIL_4256 (MalS) [AGY60502.1]; GKIL_2789 (GlgB) [AGY59035.1]
CBM50+CBM50 (1): GKIL_3745 [AGY59991.1]
CBM57 (1): GKIL_3047 [AGY59293.1]